Organism: Desulfofarcimen acetoxidans DSM 771. Proteins placed by automatic annotation (unreviewed entries).

Sub-pathway: spermidine from putrescine
Step 1 of 1: spermidine synthase (EC 2.5.1.16). Genes: speE (Dtox_3567, C8VVZ2)
  S-adenosyl 3-(methylsulfanyl)propylamine + putrescine = S-methyl-5'-thioadenosine + spermidine + H(+) [RHEA:12721]

Pathway: spermidine biosynthesis (amine and polyamine biosynthesis) in Desulfofarcimen acetoxidans DSM 771.
